# beta-Alanine metabolism - Lentisphaerota bacterium zth2
KEGG pathway lbv00410
Organism: Lentisphaerota bacterium zth2 (Prokaryotes > Bacteria > Lentisphaerota > unclassified Lentisphaerota)
The steps and any description are KEGG's general ones. This genome's genes are matched to them by orthology.
Only part of this genome's gene assignments is listed here.
Class: Metabolism > Metabolism of other amino acids

[Reactions]
* beta-Alanine => Pantothenate. ATP + (R)-Pantoate + beta-Alanine <=> AMP + Diphosphate + Pantothenate (R02473, EC 6.3.2.1). Catalysed by pantoate--beta-alanine ligase: JYG24_11585.
* 3-Aminopropanal => beta-Alanine. 3-Aminopropanal + NAD+ + H2O <=> beta-Alanine + NADH + H+ (R00904, EC 1.2.1.3). Catalysed by aldehyde dehydrogenase (NAD+): JYG24_09740.
* 4-Aminobutyraldehyde => 4-Aminobutanoate. 4-Aminobutyraldehyde + NAD+ + H2O <=> 4-Aminobutanoate + NADH + H+ (R02549, EC 1.2.1.3). Catalysed by aldehyde dehydrogenase (NAD+): JYG24_09740.
